Upstream protein: CDC37
Organism: Homo sapiens
Modification: phosphorylation
Evidence: text mining, prediction, high-throughput screens or automatic expansion of pathway diagrams; not curated as such by hand; the effect may be indirect
Protein name: Hsp90 co-chaperone Cdc37

Proteins and sites reported downstream:
1. IRF3: Ser396 [REACH; PMID 23263557]